# Purine metabolism - Brevundimonas nasdae
KEGG pathway bnd00230
Organism: Brevundimonas nasdae (Prokaryotes > Bacteria > Alphaproteobacteria > Brevundimonas)
Genes are placed on KEGG's reference pathway by orthology. The organism may not use every step.
Class: Metabolism > Nucleotide metabolism

De novo purine biosynthesis, PRPP + glutamine => IMP (module M00048, complete in this genome):
1. 5-Phospho-alpha-D-ribose 1-diphosphate + L-Glutamine => 5-Phosphoribosylamine. 5-Phosphoribosylamine + Diphosphate + L-Glutamate <=> L-Glutamine + 5-Phospho-alpha-D-ribose 1-diphosphate + H2O (R01072, EC 2.4.2.14). Catalysed by amidophosphoribosyltransferase: purF (KWG56_07625).
2. 5-Phosphoribosylamine => 5'-Phosphoribosylglycinamide. ATP + 5-Phosphoribosylamine + Glycine <=> ADP + Orthophosphate + 5'-Phosphoribosylglycinamide (R04144, EC 6.3.4.13). Catalysed by phosphoribosylamine---glycine ligase: purD (KWG56_09635).
3. 5'-Phosphoribosylglycinamide => 5'-Phosphoribosyl-N-formylglycinamide. 10-Formyltetrahydrofolate + 5'-Phosphoribosylglycinamide <=> Tetrahydrofolate + 5'-Phosphoribosyl-N-formylglycinamide (R04325, EC 2.1.2.2). Catalysed by phosphoribosylglycinamide formyltransferase 1: purN (KWG56_03485). Alternatively: Formate + ATP + 5'-Phosphoribosylglycinamide <=> ADP + Orthophosphate + 5'-Phosphoribosyl-N-formylglycinamide (R06974, EC 6.3.1.21). Catalysed by phosphoribosylglycinamide formyltransferase 2: purT (KWG56_00280).
4. 5'-Phosphoribosyl-N-formylglycinamide => 2-(Formamido)-N1-(5'-phosphoribosyl)acetamidine. ATP + 5'-Phosphoribosyl-N-formylglycinamide + L-Glutamine + H2O <=> ADP + Orthophosphate + 2-(Formamido)-N1-(5'-phosphoribosyl)acetamidine + L-Glutamate (R04463, EC 6.3.5.3). Catalysed by phosphoribosylformylglycinamidine synthase subunit PurS: purS (KWG56_00390); phosphoribosylformylglycinamidine synthase subunit PurQ / glutaminase: purQ (KWG56_00370); phosphoribosylformylglycinamidine synthase subunit PurL: purL (KWG56_00340).
5. 2-(Formamido)-N1-(5'-phosphoribosyl)acetamidine => Aminoimidazole ribotide. ATP + 2-(Formamido)-N1-(5'-phosphoribosyl)acetamidine <=> ADP + Orthophosphate + Aminoimidazole ribotide (R04208, EC 6.3.3.1). Catalysed by phosphoribosylformylglycinamidine cyclo-ligase: purM (KWG56_03490).
6. Aminoimidazole ribotide => 5-Carboxyamino-1-(5-phospho-D-ribosyl)imidazole. ATP + Aminoimidazole ribotide + HCO3- <=> ADP + Orthophosphate + 5-Carboxyamino-1-(5-phospho-D-ribosyl)imidazole (R07404, EC 6.3.4.18). Catalysed by 5-(carboxyamino)imidazole ribonucleotide synthase: KWG56_02260.
7. 5-Carboxyamino-1-(5-phospho-D-ribosyl)imidazole <=> 1-(5-Phospho-D-ribosyl)-5-amino-4-imidazolecarboxylate (R07405, EC 5.4.99.18). Catalysed by 5-(carboxyamino)imidazole ribonucleotide mutase: purE (KWG56_02255).
8. 1-(5-Phospho-D-ribosyl)-5-amino-4-imidazolecarboxylate <=> 1-(5'-Phosphoribosyl)-5-amino-4-(N-succinocarboxamide)-imidazole. ATP + 1-(5-Phospho-D-ribosyl)-5-amino-4-imidazolecarboxylate + L-Aspartate <=> ADP + Orthophosphate + 1-(5'-Phosphoribosyl)-5-amino-4-(N-succinocarboxamide)-imidazole (R04591, EC 6.3.2.6). Catalysed by phosphoribosylaminoimidazole-succinocarboxamide synthase: KWG56_00395.
9. 1-(5'-Phosphoribosyl)-5-amino-4-(N-succinocarboxamide)-imidazole <=> 1-(5'-Phosphoribosyl)-5-amino-4-imidazolecarboxamide. 1-(5'-Phosphoribosyl)-5-amino-4-(N-succinocarboxamide)-imidazole <=> Fumarate + 1-(5'-Phosphoribosyl)-5-amino-4-imidazolecarboxamide (R04559, EC 4.3.2.2). Catalysed by adenylosuccinate lyase: purB (KWG56_00420).
10. 1-(5'-Phosphoribosyl)-5-amino-4-imidazolecarboxamide => 1-(5'-Phosphoribosyl)-5-formamido-4-imidazolecarboxamide. 10-Formyltetrahydrofolate + 1-(5'-Phosphoribosyl)-5-amino-4-imidazolecarboxamide <=> Tetrahydrofolate + 1-(5'-Phosphoribosyl)-5-formamido-4-imidazolecarboxamide (R04560, EC 2.1.2.3). Catalysed by phosphoribosylaminoimidazolecarboxamide formyltransferase / IMP cyclohydrolase: purH (KWG56_14420).
11. 1-(5'-Phosphoribosyl)-5-formamido-4-imidazolecarboxamide <=> IMP. IMP + H2O <=> 1-(5'-Phosphoribosyl)-5-formamido-4-imidazolecarboxamide (R01127, EC 3.5.4.10). Catalysed by phosphoribosylaminoimidazolecarboxamide formyltransferase / IMP cyclohydrolase: purH.

Guanine ribonucleotide biosynthesis, IMP => GDP,GTP (module M00050, complete in this genome):
1. IMP => Xanthosine 5'-phosphate. IMP + NAD+ + H2O <=> Xanthosine 5'-phosphate + NADH + H+ (R01130, EC 1.1.1.205). Catalysed by IMP dehydrogenase: guaB (KWG56_08775).
2. Xanthosine 5'-phosphate => GMP. ATP + Xanthosine 5'-phosphate + Ammonia <=> AMP + Diphosphate + GMP (R01230, EC 6.3.5.2). Catalysed by GMP synthase (glutamine-hydrolysing): guaA (KWG56_08755). Alternatively: ATP + Xanthosine 5'-phosphate + L-Glutamine + H2O <=> AMP + Diphosphate + GMP + L-Glutamate (R01231, EC 6.3.5.2). Catalysed by GMP synthase (glutamine-hydrolysing): guaA.
3. GMP <=> GDP. ATP + GMP <=> ADP + GDP (R00332, EC 2.7.4.8). Catalysed by guanylate kinase: gmk (KWG56_03790).
4. GDP <=> GTP. ATP + GDP <=> ADP + GTP (R00330, EC 2.7.4.6). Catalysed by nucleoside-diphosphate kinase: ndk (KWG56_03475).

Adenine ribonucleotide biosynthesis, IMP => ADP,ATP (module M00049, complete in this genome):
1. IMP => N6-(1,2-Dicarboxyethyl)-AMP. GTP + IMP + L-Aspartate <=> GDP + Orthophosphate + N6-(1,2-Dicarboxyethyl)-AMP (R01135, EC 6.3.4.4). Catalysed by adenylosuccinate synthase: KWG56_10350.
2. N6-(1,2-Dicarboxyethyl)-AMP => AMP. N6-(1,2-Dicarboxyethyl)-AMP <=> Fumarate + AMP (R01083, EC 4.3.2.2). Catalysed by adenylosuccinate lyase: purB.
3. AMP <=> ADP. ATP + AMP <=> 2 ADP (R00127, EC 2.7.4.3). Catalysed by adenylate kinase: KWG56_02900.
4. ADP <=> ATP. ATP + NDP <=> ADP + Nucleoside triphosphate (R00331, EC 2.7.4.6). Catalysed by nucleoside-diphosphate kinase: ndk.

Deoxyribonucleotide biosynthesis, ADP/GDP/CDP/UDP => dATP/dGTP/dCTP/dUTP (module M00053, complete in this genome):
1. ADP => dADP. dADP + Thioredoxin disulfide + H2O <=> Thioredoxin + ADP (R02017, EC 1.17.4.1). Catalysed by ribonucleoside-diphosphate reductase alpha chain: KWG56_03550, KWG56_14670; ribonucleoside-diphosphate reductase beta chain: KWG56_14650.
2. dADP <=> dATP. ATP + dADP <=> ADP + dATP (R01137, EC 2.7.4.6). Catalysed by nucleoside-diphosphate kinase: ndk.
3. New starting compound: GDP => dGDP. dGDP + Thioredoxin disulfide + H2O <=> GDP + Thioredoxin (R02019, EC 1.17.4.1). Catalysed by ribonucleoside-diphosphate reductase alpha chain: KWG56_03550, KWG56_14670; ribonucleoside-diphosphate reductase beta chain: KWG56_14650.
4. dGDP <=> dGTP. ATP + dGDP <=> ADP + dGTP (R01857, EC 2.7.4.6). Catalysed by nucleoside-diphosphate kinase: ndk.
5. New starting compound: CDP => dCDP. dCDP + Thioredoxin disulfide + H2O <=> Thioredoxin + CDP (R02024, EC 1.17.4.1). Catalysed by ribonucleoside-diphosphate reductase alpha chain: KWG56_03550, KWG56_14670; ribonucleoside-diphosphate reductase beta chain: KWG56_14650.
6. dCDP => dCTP. ATP + dCDP <=> ADP + dCTP (R02326, EC 2.7.4.6). Catalysed by nucleoside-diphosphate kinase: ndk.
7. New starting compound: UDP => dUDP. dUDP + Thioredoxin disulfide + H2O <=> Thioredoxin + UDP (R02018, EC 1.17.4.1). Catalysed by ribonucleoside-diphosphate reductase alpha chain: KWG56_03550, KWG56_14670; ribonucleoside-diphosphate reductase beta chain: KWG56_14650.
8. dUDP => dUTP. ATP + dUDP <=> ADP + dUTP (R02331, EC 2.7.4.6). Catalysed by nucleoside-diphosphate kinase: ndk.

Adenine ribonucleotide degradation, AMP => Urate (module M00958, partly present):
1. AMP => IMP. Reaction R00181. No gene is listed for this step.
2. IMP => Inosine. IMP + H2O <=> Inosine + Orthophosphate (R01126, EC 3.1.3.5). Catalysed by 5'/3'-nucleotidase: surE (KWG56_06445).
3. From the substrate of step 1: AMP => Adenosine. AMP + H2O <=> Adenosine + Orthophosphate (R00183, EC 3.1.3.5). Catalysed by 5'/3'-nucleotidase: surE.
4. Adenosine => Inosine. Adenosine + H2O <=> Inosine + Ammonia (R01560, EC 3.5.4.4). Catalysed by purine-nucleoside/S-methyl-5'-thioadenosine phosphorylase / adenosine deaminase: pgeF (KWG56_01025).
5. Inosine <=> Hypoxanthine. Inosine + Orthophosphate <=> Hypoxanthine + alpha-D-Ribose 1-phosphate (R01863, EC 2.4.2.1). Catalysed by purine-nucleoside/S-methyl-5'-thioadenosine phosphorylase / adenosine deaminase: pgeF.
6. Hypoxanthine => Xanthine. Reaction R01768 or R01769. No gene is listed for this step.
7. Xanthine => Urate. Reaction R02103 or R02107. No gene is listed for this step.

Guanine ribonucleotide degradation, GMP => Urate (module M00959, partly present):
1. GMP => Guanosine. GMP + H2O <=> Guanosine + Orthophosphate (R01227, EC 3.1.3.5). Catalysed by 5'/3'-nucleotidase: surE.
2. Guanosine <=> Guanine. Guanosine + Orthophosphate <=> Guanine + alpha-D-Ribose 1-phosphate (R02147, EC 2.4.2.1). Catalysed by purine-nucleoside/S-methyl-5'-thioadenosine phosphorylase / adenosine deaminase: pgeF.
3. Guanine => Xanthine. Reaction R01676. No gene is listed for this step.
4. Xanthine => Urate. Reaction R02103 or R02107. No gene is listed for this step.

Further reactions:
* D-Ribose 5-phosphate => 5-Phospho-alpha-D-ribose 1-diphosphate. ATP + D-Ribose 5-phosphate <=> AMP + 5-Phospho-alpha-D-ribose 1-diphosphate (R01049, EC 2.7.6.1). Catalysed by ribose-phosphate pyrophosphokinase: KWG56_09380.
* AMP => Adenine. AMP + H2O <=> Adenine + D-Ribose 5-phosphate (R00182, EC 3.2.2.4). Catalysed by AMP nucleosidase: KWG56_16455.
* Adenine => Hypoxanthine. Adenine + H2O <=> Hypoxanthine + Ammonia (R01244, EC 3.5.4.2). Catalysed by adenine deaminase: KWG56_09690.
* Hypoxanthine => IMP. IMP + Diphosphate <=> Hypoxanthine + 5-Phospho-alpha-D-ribose 1-diphosphate (R01132, EC 2.4.2.8). Catalysed by hypoxanthine phosphoribosyltransferase: KWG56_13180.
* dAMP <=> dADP. ATP + dAMP <=> ADP + dADP (R01547, EC 2.7.4.3). Catalysed by adenylate kinase: KWG56_02900.
* dAMP <=> Deoxyadenosine. dAMP + H2O <=> Deoxyadenosine + Orthophosphate (R02088, EC 3.1.3.5, 3.1.3.89). Catalysed by 5'/3'-nucleotidase: surE; 5'-nucleotidase: KWG56_06835.
* Adenosine <=> Adenine. Adenosine + Orthophosphate <=> Adenine + alpha-D-Ribose 1-phosphate (R01561, EC 2.4.2.1). Catalysed by purine-nucleoside/S-methyl-5'-thioadenosine phosphorylase / adenosine deaminase: pgeF.
* Xanthine => Xanthosine 5'-phosphate. Xanthosine 5'-phosphate + Diphosphate <=> Xanthine + 5-Phospho-alpha-D-ribose 1-diphosphate (R02142, EC 2.4.2.8). Catalysed by hypoxanthine phosphoribosyltransferase: KWG56_13180.
* Xanthosine 5'-phosphate => Xanthosine. Xanthosine 5'-phosphate + H2O <=> Xanthosine + Orthophosphate (R02719, EC 3.1.3.5). Catalysed by 5'/3'-nucleotidase: surE.
* ATP => AMP. ATP + H2O <=> AMP + Diphosphate (R00087, EC 3.6.1.9). Catalysed by nucleoside triphosphate diphosphatase: mazG (KWG56_06175).
* Guanine => GMP. GMP + Diphosphate <=> Guanine + 5-Phospho-alpha-D-ribose 1-diphosphate (R01229, EC 2.4.2.8). Catalysed by hypoxanthine phosphoribosyltransferase: KWG56_13180.
* dGTP => dGMP. dGTP + H2O <=> dGMP + Diphosphate (R01855, EC 3.6.1.-). Catalysed by XTP/dITP diphosphohydrolase: rdgB (KWG56_12620).
* dGMP <=> Deoxyguanosine. dGMP + H2O <=> Deoxyguanosine + Orthophosphate (R01968, EC 3.1.3.5, 3.1.3.89). Catalysed by 5'/3'-nucleotidase: surE; 5'-nucleotidase: KWG56_06835.
* dGMP <=> dGDP. ATP + dGMP <=> ADP + dGDP (R02090, EC 2.7.4.8). Catalysed by guanylate kinase: gmk.
* N6-Succino-2-amino-2'-deoxyadenylate => dZMP. N6-Succino-2-amino-2'-deoxyadenylate <=> dZMP + Fumarate (R12851, EC 4.3.2.2). Catalysed by adenylosuccinate lyase: purB.
* dZMP => dZDP. dZMP + ATP <=> dZDP + ADP (R12852, EC 2.7.4.8). Catalysed by guanylate kinase: gmk.
* dZDP => dZTP. dZDP + ATP <=> dZTP + ADP (R12853, EC 2.7.4.6). Catalysed by nucleoside-diphosphate kinase: ndk.
* dGTP => Deoxyguanosine. dGTP + H2O <=> Deoxyguanosine + Triphosphate (R01856, EC 3.1.5.1). Catalysed by dGTPase: KWG56_09805.
* GTP => GMP. GTP + H2O <=> GMP + Diphosphate (R00426, EC 3.6.1.9). Catalysed by nucleoside triphosphate diphosphatase: mazG.
* GTP => Guanosine 3'-diphosphate 5'-triphosphate. ATP + GTP <=> AMP + Guanosine 3'-diphosphate 5'-triphosphate (R00429, EC 2.7.6.5). Catalysed by GTP diphosphokinase / guanosine-3',5'-bis(diphosphate) 3'-diphosphatase: KWG56_05365.
* Guanosine 3'-diphosphate 5'-triphosphate <=> Guanosine 3',5'-bis(diphosphate). Guanosine 3'-diphosphate 5'-triphosphate + H2O <=> Guanosine 3',5'-bis(diphosphate) + Orthophosphate (R03409, EC 3.6.1.11, 3.6.1.40). Catalysed by exopolyphosphatase / guanosine-5'-triphosphate,3'-diphosphate pyrophosphatase: KWG56_03505, KWG56_09145.
* Guanosine 3',5'-bis(diphosphate) <=> GDP. Guanosine 3',5'-bis(diphosphate) + H2O <=> GDP + Diphosphate (R00336, EC 3.1.7.2). Catalysed by GTP diphosphokinase / guanosine-3',5'-bis(diphosphate) 3'-diphosphatase: KWG56_05365.
* IDP <=> ITP. ATP + IDP <=> ADP + ITP (R00722, EC 2.7.4.6). Catalysed by nucleoside-diphosphate kinase: ndk.
* ITP => IMP. ITP + H2O <=> IMP + Diphosphate (R00720, EC 3.6.1.66). Catalysed by XTP/dITP diphosphohydrolase: rdgB; nucleoside triphosphate diphosphatase: mazG.
* alpha-D-Ribose 1-phosphate <=> D-Ribose 5-phosphate (R01057, EC 5.4.2.2). Catalysed by phosphoglucomutase: pgm (KWG56_11605); phosphomannomutase / phosphoglucomutase: KWG56_17510.
* XTP => Xanthosine 5'-phosphate. XTP + H2O <=> Xanthosine 5'-phosphate + Diphosphate (R02720, EC 3.6.1.66). Catalysed by XTP/dITP diphosphohydrolase: rdgB.
* dIDP <=> dITP. ATP + dIDP <=> ADP + dITP (R03530, EC 2.7.4.6). Catalysed by nucleoside-diphosphate kinase: ndk.
* dITP => 2'-Deoxyinosine 5'-phosphate. dITP + H2O <=> 2'-Deoxyinosine 5'-phosphate + Diphosphate (R03531, EC 3.6.1.66). Catalysed by XTP/dITP diphosphohydrolase: rdgB.
* 2',3'-Cyclic AMP => 3'-AMP. 2',3'-Cyclic AMP + H2O <=> 3'-AMP (R03537, EC 3.1.4.16). Catalysed by 2',3'-cyclic-nucleotide 2'-phosphodiesterase: KWG56_00315.
* 3'-AMP => Adenosine. 3'-AMP + H2O <=> Adenosine + Orthophosphate (R01562, EC 3.1.3.6). Catalysed by 5'/3'-nucleotidase: surE.
* 2',3'-Cyclic GMP => Guanosine 3'-phosphate. 2',3'-Cyclic GMP + H2O <=> Guanosine 3'-phosphate (R05135, EC 3.1.4.16). Catalysed by 2',3'-cyclic-nucleotide 2'-phosphodiesterase: KWG56_00315.
* Guanosine 3'-phosphate => Guanosine. Guanosine 3'-phosphate + H2O <=> Guanosine + Orthophosphate (R02148, EC 3.1.3.6). Catalysed by 5'/3'-nucleotidase: surE.
* Sulfate => Adenylyl sulfate. ATP + Sulfate <=> Diphosphate + Adenylyl sulfate (R00529, EC 2.7.7.4). Catalysed by bifunctional enzyme CysN/CysC: cysN (KWG56_09980); sulfate adenylyltransferase subunit 2: cysD (KWG56_09985).
* Adenylyl sulfate => 3'-Phosphoadenylyl sulfate. ATP + Adenylyl sulfate <=> ADP + 3'-Phosphoadenylyl sulfate (R00509, EC 2.7.1.25). Catalysed by bifunctional enzyme CysN/CysC: cysN.

Modules complete in this genome:
* De novo purine biosynthesis, PRPP + glutamine => IMP (M00048)
* Adenine ribonucleotide biosynthesis, IMP => ADP,ATP (M00049)
* Guanine ribonucleotide biosynthesis, IMP => GDP,GTP (M00050)
* Deoxyribonucleotide biosynthesis, ADP/GDP/CDP/UDP => dATP/dGTP/dCTP/dUTP (M00053)
* PRPP biosynthesis, ribose-5P => PRPP (M00005)
